Organism: Solanum melongena
Source: PlantRegMap (part 1 of 3)
Method: promoter scan with the factor's binding motif, no further support

Genes with the motif in their promoter (2854):
Sme2.5_00001.1_g00013.1, Sme2.5_00001.1_g00030.1, Sme2.5_00001.1_g00054.1, Sme2.5_00002.1_g00025.1, Sme2.5_00002.1_g00028.1, Sme2.5_00003.1_g00018.1, Sme2.5_00003.1_g00040.1, Sme2.5_00003.1_g00058.1, Sme2.5_00004.1_g00028.1, Sme2.5_00006.1_g00014.1, Sme2.5_00006.1_g00031.1, Sme2.5_00006.1_g00032.1, Sme2.5_00007.1_g00029.1, Sme2.5_00008.1_g00029.1, Sme2.5_00010.1_g00003.1, Sme2.5_00010.1_g00030.1, Sme2.5_00010.1_g00031.1, Sme2.5_00011.1_g00017.1, Sme2.5_00011.1_g00024.1, Sme2.5_00011.1_g00025.1, Sme2.5_00011.1_g00040.1, Sme2.5_00013.1_g00021.1, Sme2.5_00013.1_g00033.1, Sme2.5_00013.1_g00035.1, Sme2.5_00014.1_g00002.1,
Sme2.5_00014.1_g00016.1, Sme2.5_00014.1_g00039.1, Sme2.5_00015.1_g00022.1, Sme2.5_00016.1_g00021.1, Sme2.5_00016.1_g00022.1, Sme2.5_00017.1_g00050.1, Sme2.5_00018.1_g00014.1, Sme2.5_00018.1_g00020.1, Sme2.5_00018.1_g00033.1, Sme2.5_00020.1_g00003.1, Sme2.5_00021.1_g00023.1, Sme2.5_00022.1_g00012.1, Sme2.5_00023.1_g00005.1, Sme2.5_00023.1_g00025.1, Sme2.5_00025.1_g00003.1, Sme2.5_00026.1_g00002.1, Sme2.5_00026.1_g00014.1, Sme2.5_00026.1_g00020.1, Sme2.5_00027.1_g00014.1, Sme2.5_00027.1_g00015.1, Sme2.5_00027.1_g00022.1, Sme2.5_00028.1_g00030.1, Sme2.5_00029.1_g00020.1, Sme2.5_00029.1_g00026.1, Sme2.5_00029.1_g00034.1,
Sme2.5_00030.1_g00011.1, Sme2.5_00030.1_g00012.1, Sme2.5_00030.1_g00015.1, Sme2.5_00035.1_g00007.1, Sme2.5_00036.1_g00028.1, Sme2.5_00036.1_g00030.1, Sme2.5_00038.1_g00005.1, Sme2.5_00038.1_g00013.1, Sme2.5_00039.1_g00025.1, Sme2.5_00041.1_g00009.1, Sme2.5_00041.1_g00029.1, Sme2.5_00041.1_g00030.1, Sme2.5_00042.1_g00012.1, Sme2.5_00043.1_g00004.1, Sme2.5_00044.1_g00017.1, Sme2.5_00044.1_g00027.1, Sme2.5_00047.1_g00004.1, Sme2.5_00049.1_g00007.1, Sme2.5_00049.1_g00008.1, Sme2.5_00049.1_g00013.1, Sme2.5_00057.1_g00013.1, Sme2.5_00057.1_g00025.1, Sme2.5_00058.1_g00003.1, Sme2.5_00058.1_g00015.1, Sme2.5_00058.1_g00016.1,
Sme2.5_00058.1_g00025.1, Sme2.5_00059.1_g00016.1, Sme2.5_00060.1_g00016.1, Sme2.5_00061.1_g00001.1, Sme2.5_00061.1_g00009.1, Sme2.5_00062.1_g00015.1, Sme2.5_00065.1_g00019.1, Sme2.5_00067.1_g00005.1, Sme2.5_00068.1_g00003.1, Sme2.5_00068.1_g00004.1, Sme2.5_00068.1_g00014.1, Sme2.5_00068.1_g00018.1, Sme2.5_00068.1_g00032.1, Sme2.5_00068.1_g00033.1, Sme2.5_00071.1_g00023.1, Sme2.5_00074.1_g00018.1, Sme2.5_00076.1_g00013.1, Sme2.5_00077.1_g00006.1, Sme2.5_00077.1_g00025.1, Sme2.5_00079.1_g00019.1, Sme2.5_00079.1_g00021.1, Sme2.5_00081.1_g00007.1, Sme2.5_00081.1_g00012.1, Sme2.5_00082.1_g00027.1, Sme2.5_00083.1_g00027.1,
Sme2.5_00085.1_g00002.1, Sme2.5_00085.1_g00003.1, Sme2.5_00085.1_g00004.1, Sme2.5_00085.1_g00005.1, Sme2.5_00085.1_g00010.1, Sme2.5_00085.1_g00023.1, Sme2.5_00085.1_g00041.1, Sme2.5_00088.1_g00012.1, Sme2.5_00090.1_g00002.1, Sme2.5_00094.1_g00017.1, Sme2.5_00095.1_g00016.1, Sme2.5_00095.1_g00017.1, Sme2.5_00095.1_g00021.1, Sme2.5_00096.1_g00002.1, Sme2.5_00098.1_g00001.1, Sme2.5_00098.1_g00016.1, Sme2.5_00098.1_g00022.1, Sme2.5_00099.1_g00008.1, Sme2.5_00100.1_g00007.1, Sme2.5_00100.1_g00016.1, Sme2.5_00100.1_g00017.1, Sme2.5_00100.1_g00018.1, Sme2.5_00103.1_g00030.1, Sme2.5_00104.1_g00001.1, Sme2.5_00104.1_g00007.1,
Sme2.5_00104.1_g00010.1, Sme2.5_00104.1_g00011.1, Sme2.5_00108.1_g00015.1, Sme2.5_00108.1_g00016.1, Sme2.5_00109.1_g00021.1, Sme2.5_00110.1_g00006.1, Sme2.5_00110.1_g00009.1, Sme2.5_00112.1_g00002.1, Sme2.5_00112.1_g00021.1, Sme2.5_00113.1_g00006.1, Sme2.5_00114.1_g00023.1, Sme2.5_00115.1_g00004.1, Sme2.5_00115.1_g00006.1, Sme2.5_00115.1_g00023.1, Sme2.5_00118.1_g00012.1, Sme2.5_00119.1_g00009.1, Sme2.5_00120.1_g00002.1, Sme2.5_00120.1_g00003.1, Sme2.5_00121.1_g00012.1, Sme2.5_00123.1_g00013.1, Sme2.5_00125.1_g00007.1, Sme2.5_00125.1_g00018.1, Sme2.5_00126.1_g00001.1, Sme2.5_00127.1_g00007.1, Sme2.5_00132.1_g00011.1,
Sme2.5_00134.1_g00008.1, Sme2.5_00135.1_g00010.1, Sme2.5_00139.1_g00005.1, Sme2.5_00139.1_g00013.1, Sme2.5_00140.1_g00008.1, Sme2.5_00141.1_g00007.1, Sme2.5_00142.1_g00007.1, Sme2.5_00143.1_g00001.1, Sme2.5_00145.1_g00001.1, Sme2.5_00148.1_g00012.1, Sme2.5_00153.1_g00006.1, Sme2.5_00154.1_g00009.1, Sme2.5_00155.1_g00016.1, Sme2.5_00156.1_g00020.1, Sme2.5_00157.1_g00001.1, Sme2.5_00157.1_g00002.1, Sme2.5_00157.1_g00005.1, Sme2.5_00157.1_g00016.1, Sme2.5_00159.1_g00006.1, Sme2.5_00159.1_g00007.1, Sme2.5_00162.1_g00001.1, Sme2.5_00162.1_g00005.1, Sme2.5_00162.1_g00008.1, Sme2.5_00162.1_g00019.1, Sme2.5_00163.1_g00003.1,
Sme2.5_00164.1_g00019.1, Sme2.5_00168.1_g00002.1, Sme2.5_00168.1_g00011.1, Sme2.5_00171.1_g00011.1, Sme2.5_00172.1_g00011.1, Sme2.5_00173.1_g00011.1, Sme2.5_00173.1_g00014.1, Sme2.5_00175.1_g00016.1, Sme2.5_00175.1_g00018.1, Sme2.5_00176.1_g00002.1, Sme2.5_00179.1_g00006.1, Sme2.5_00181.1_g00014.1, Sme2.5_00182.1_g00023.1, Sme2.5_00182.1_g00029.1, Sme2.5_00183.1_g00007.1, Sme2.5_00183.1_g00016.1, Sme2.5_00187.1_g00001.1, Sme2.5_00188.1_g00009.1, Sme2.5_00188.1_g00025.1, Sme2.5_00188.1_g00026.1, Sme2.5_00190.1_g00003.1, Sme2.5_00190.1_g00009.1, Sme2.5_00190.1_g00015.1, Sme2.5_00191.1_g00002.1, Sme2.5_00191.1_g00013.1,
Sme2.5_00192.1_g00015.1, Sme2.5_00195.1_g00007.1, Sme2.5_00199.1_g00015.1, Sme2.5_00206.1_g00006.1, Sme2.5_00208.1_g00015.1, Sme2.5_00209.1_g00011.1, Sme2.5_00210.1_g00008.1, Sme2.5_00210.1_g00009.1, Sme2.5_00212.1_g00001.1, Sme2.5_00213.1_g00001.1, Sme2.5_00213.1_g00002.1, Sme2.5_00213.1_g00016.1, Sme2.5_00215.1_g00001.1, Sme2.5_00215.1_g00004.1, Sme2.5_00215.1_g00009.1, Sme2.5_00215.1_g00010.1, Sme2.5_00216.1_g00017.1, Sme2.5_00217.1_g00010.1, Sme2.5_00217.1_g00011.1, Sme2.5_00220.1_g00014.1, Sme2.5_00222.1_g00018.1, Sme2.5_00225.1_g00014.1, Sme2.5_00226.1_g00026.1, Sme2.5_00229.1_g00001.1, Sme2.5_00229.1_g00010.1,
Sme2.5_00230.1_g00006.1, Sme2.5_00232.1_g00009.1, Sme2.5_00235.1_g00006.1, Sme2.5_00235.1_g00007.1, Sme2.5_00235.1_g00008.1, Sme2.5_00237.1_g00005.1, Sme2.5_00237.1_g00007.1, Sme2.5_00237.1_g00012.1, Sme2.5_00239.1_g00005.1, Sme2.5_00239.1_g00010.1, Sme2.5_00239.1_g00013.1, Sme2.5_00245.1_g00027.1, Sme2.5_00248.1_g00022.1, Sme2.5_00249.1_g00011.1, Sme2.5_00250.1_g00010.1, Sme2.5_00255.1_g00015.1, Sme2.5_00258.1_g00006.1, Sme2.5_00262.1_g00017.1, Sme2.5_00264.1_g00010.1, Sme2.5_00264.1_g00011.1, Sme2.5_00267.1_g00015.1, Sme2.5_00268.1_g00006.1, Sme2.5_00268.1_g00007.1, Sme2.5_00269.1_g00012.1, Sme2.5_00271.1_g00011.1,
Sme2.5_00271.1_g00012.1, Sme2.5_00271.1_g00014.1, Sme2.5_00275.1_g00004.1, Sme2.5_00276.1_g00008.1, Sme2.5_00276.1_g00021.1, Sme2.5_00280.1_g00008.1, Sme2.5_00280.1_g00017.1, Sme2.5_00281.1_g00004.1, Sme2.5_00284.1_g00009.1, Sme2.5_00284.1_g00010.1, Sme2.5_00286.1_g00024.1, Sme2.5_00287.1_g00002.1, Sme2.5_00287.1_g00008.1, Sme2.5_00287.1_g00009.1, Sme2.5_00287.1_g00010.1, Sme2.5_00290.1_g00010.1, Sme2.5_00291.1_g00004.1, Sme2.5_00292.1_g00007.1, Sme2.5_00293.1_g00003.1, Sme2.5_00293.1_g00006.1, Sme2.5_00295.1_g00004.1, Sme2.5_00296.1_g00002.1, Sme2.5_00296.1_g00003.1, Sme2.5_00296.1_g00004.1, Sme2.5_00296.1_g00008.1,
Sme2.5_00297.1_g00001.1, Sme2.5_00298.1_g00014.1, Sme2.5_00299.1_g00004.1, Sme2.5_00299.1_g00005.1, Sme2.5_00299.1_g00006.1, Sme2.5_00299.1_g00016.1, Sme2.5_00301.1_g00008.1, Sme2.5_00304.1_g00010.1, Sme2.5_00308.1_g00012.1, Sme2.5_00309.1_g00013.1, Sme2.5_00310.1_g00004.1, Sme2.5_00311.1_g00002.1, Sme2.5_00315.1_g00011.1, Sme2.5_00316.1_g00015.1, Sme2.5_00316.1_g00017.1, Sme2.5_00321.1_g00002.1, Sme2.5_00321.1_g00019.1, Sme2.5_00322.1_g00006.1, Sme2.5_00323.1_g00003.1, Sme2.5_00325.1_g00004.1, Sme2.5_00325.1_g00006.1, Sme2.5_00325.1_g00007.1, Sme2.5_00326.1_g00004.1, Sme2.5_00328.1_g00003.1, Sme2.5_00328.1_g00008.1,
Sme2.5_00328.1_g00023.1, Sme2.5_00330.1_g00013.1, Sme2.5_00330.1_g00015.1, Sme2.5_00333.1_g00015.1, Sme2.5_00334.1_g00004.1, Sme2.5_00335.1_g00011.1, Sme2.5_00338.1_g00007.1, Sme2.5_00344.1_g00004.1, Sme2.5_00348.1_g00014.1, Sme2.5_00351.1_g00006.1, Sme2.5_00358.1_g00016.1, Sme2.5_00359.1_g00003.1, Sme2.5_00363.1_g00005.1, Sme2.5_00373.1_g00006.1, Sme2.5_00374.1_g00013.1, Sme2.5_00376.1_g00002.1, Sme2.5_00381.1_g00008.1, Sme2.5_00382.1_g00008.1, Sme2.5_00382.1_g00014.1, Sme2.5_00387.1_g00007.1, Sme2.5_00388.1_g00011.1, Sme2.5_00388.1_g00015.1, Sme2.5_00388.1_g00016.1, Sme2.5_00388.1_g00017.1, Sme2.5_00388.1_g00018.1,
Sme2.5_00391.1_g00003.1, Sme2.5_00395.1_g00019.1, Sme2.5_00396.1_g00006.1, Sme2.5_00397.1_g00001.1, Sme2.5_00401.1_g00020.1, Sme2.5_00402.1_g00001.1, Sme2.5_00405.1_g00020.1, Sme2.5_00410.1_g00004.1, Sme2.5_00412.1_g00014.1, Sme2.5_00414.1_g00006.1, Sme2.5_00414.1_g00012.1, Sme2.5_00415.1_g00005.1, Sme2.5_00416.1_g00004.1, Sme2.5_00417.1_g00013.1, Sme2.5_00418.1_g00010.1, Sme2.5_00419.1_g00014.1, Sme2.5_00420.1_g00001.1, Sme2.5_00420.1_g00021.1, Sme2.5_00423.1_g00017.1, Sme2.5_00423.1_g00018.1, Sme2.5_00429.1_g00006.1, Sme2.5_00429.1_g00007.1, Sme2.5_00433.1_g00010.1, Sme2.5_00435.1_g00003.1, Sme2.5_00435.1_g00010.1,
Sme2.5_00439.1_g00007.1, Sme2.5_00439.1_g00008.1, Sme2.5_00439.1_g00009.1, Sme2.5_00439.1_g00010.1, Sme2.5_00439.1_g00015.1, Sme2.5_00439.1_g00016.1, Sme2.5_00441.1_g00010.1, Sme2.5_00441.1_g00015.1, Sme2.5_00441.1_g00016.1, Sme2.5_00446.1_g00025.1, Sme2.5_00449.1_g00010.1, Sme2.5_00450.1_g00015.1, Sme2.5_00450.1_g00016.1, Sme2.5_00454.1_g00008.1, Sme2.5_00454.1_g00010.1, Sme2.5_00454.1_g00011.1, Sme2.5_00456.1_g00005.1, Sme2.5_00457.1_g00009.1, Sme2.5_00458.1_g00020.1, Sme2.5_00465.1_g00012.1, Sme2.5_00468.1_g00017.1, Sme2.5_00468.1_g00022.1, Sme2.5_00468.1_g00023.1, Sme2.5_00468.1_g00026.1, Sme2.5_00468.1_g00027.1,
Sme2.5_00483.1_g00014.1, Sme2.5_00488.1_g00021.1, Sme2.5_00488.1_g00026.1, Sme2.5_00492.1_g00007.1, Sme2.5_00493.1_g00004.1, Sme2.5_00496.1_g00010.1, Sme2.5_00496.1_g00011.1, Sme2.5_00497.1_g00005.1, Sme2.5_00499.1_g00021.1, Sme2.5_00499.1_g00022.1, Sme2.5_00501.1_g00010.1, Sme2.5_00502.1_g00001.1, Sme2.5_00502.1_g00002.1, Sme2.5_00502.1_g00007.1, Sme2.5_00502.1_g00010.1, Sme2.5_00503.1_g00004.1, Sme2.5_00503.1_g00010.1, Sme2.5_00504.1_g00001.1, Sme2.5_00504.1_g00002.1, Sme2.5_00505.1_g00016.1, Sme2.5_00507.1_g00002.1, Sme2.5_00507.1_g00008.1, Sme2.5_00508.1_g00009.1, Sme2.5_00510.1_g00005.1, Sme2.5_00511.1_g00009.1,
Sme2.5_00511.1_g00010.1, Sme2.5_00513.1_g00004.1, Sme2.5_00514.1_g00003.1, Sme2.5_00514.1_g00015.1, Sme2.5_00517.1_g00015.1, Sme2.5_00519.1_g00001.1, Sme2.5_00521.1_g00005.1, Sme2.5_00528.1_g00019.1, Sme2.5_00528.1_g00020.1, Sme2.5_00528.1_g00029.1, Sme2.5_00529.1_g00003.1, Sme2.5_00529.1_g00030.1, Sme2.5_00530.1_g00006.1, Sme2.5_00531.1_g00003.1, Sme2.5_00533.1_g00003.1, Sme2.5_00541.1_g00009.1, Sme2.5_00542.1_g00017.1, Sme2.5_00543.1_g00007.1, Sme2.5_00543.1_g00011.1, Sme2.5_00549.1_g00003.1, Sme2.5_00549.1_g00010.1, Sme2.5_00555.1_g00008.1, Sme2.5_00556.1_g00010.1, Sme2.5_00557.1_g00005.1, Sme2.5_00559.1_g00002.1,
Sme2.5_00559.1_g00007.1, Sme2.5_00559.1_g00015.1, Sme2.5_00562.1_g00008.1, Sme2.5_00562.1_g00016.1, Sme2.5_00564.1_g00007.1, Sme2.5_00565.1_g00005.1, Sme2.5_00569.1_g00002.1, Sme2.5_00577.1_g00009.1, Sme2.5_00579.1_g00002.1, Sme2.5_00580.1_g00003.1, Sme2.5_00581.1_g00004.1, Sme2.5_00581.1_g00006.1, Sme2.5_00582.1_g00002.1, Sme2.5_00584.1_g00012.1, Sme2.5_00585.1_g00004.1, Sme2.5_00585.1_g00005.1, Sme2.5_00588.1_g00004.1, Sme2.5_00588.1_g00005.1, Sme2.5_00588.1_g00006.1, Sme2.5_00589.1_g00008.1, Sme2.5_00589.1_g00012.1, Sme2.5_00590.1_g00001.1, Sme2.5_00590.1_g00012.1, Sme2.5_00594.1_g00009.1, Sme2.5_00602.1_g00005.1,
Sme2.5_00603.1_g00021.1, Sme2.5_00604.1_g00011.1, Sme2.5_00605.1_g00002.1, Sme2.5_00610.1_g00001.1, Sme2.5_00620.1_g00002.1, Sme2.5_00621.1_g00010.1, Sme2.5_00622.1_g00019.1, Sme2.5_00622.1_g00032.1, Sme2.5_00631.1_g00003.1, Sme2.5_00632.1_g00006.1, Sme2.5_00632.1_g00015.1, Sme2.5_00637.1_g00007.1, Sme2.5_00639.1_g00009.1, Sme2.5_00648.1_g00017.1, Sme2.5_00652.1_g00016.1, Sme2.5_00653.1_g00013.1, Sme2.5_00653.1_g00019.1, Sme2.5_00657.1_g00008.1, Sme2.5_00671.1_g00014.1, Sme2.5_00672.1_g00002.1, Sme2.5_00673.1_g00005.1, Sme2.5_00673.1_g00013.1, Sme2.5_00675.1_g00005.1, Sme2.5_00675.1_g00014.1, Sme2.5_00676.1_g00011.1,
Sme2.5_00678.1_g00003.1, Sme2.5_00681.1_g00016.1, Sme2.5_00685.1_g00006.1, Sme2.5_00691.1_g00003.1, Sme2.5_00691.1_g00004.1, Sme2.5_00691.1_g00007.1, Sme2.5_00697.1_g00003.1, Sme2.5_00698.1_g00002.1, Sme2.5_00703.1_g00008.1, Sme2.5_00707.1_g00002.1, Sme2.5_00710.1_g00007.1, Sme2.5_00712.1_g00010.1, Sme2.5_00713.1_g00001.1, Sme2.5_00714.1_g00012.1, Sme2.5_00714.1_g00013.1, Sme2.5_00716.1_g00007.1, Sme2.5_00720.1_g00003.1, Sme2.5_00728.1_g00011.1, Sme2.5_00731.1_g00003.1, Sme2.5_00739.1_g00013.1, Sme2.5_00745.1_g00006.1, Sme2.5_00745.1_g00009.1, Sme2.5_00747.1_g00013.1, Sme2.5_00748.1_g00007.1, Sme2.5_00748.1_g00010.1,
Sme2.5_00753.1_g00011.1, Sme2.5_00756.1_g00002.1, Sme2.5_00758.1_g00003.1, Sme2.5_00759.1_g00011.1, Sme2.5_00761.1_g00013.1, Sme2.5_00768.1_g00009.1, Sme2.5_00770.1_g00007.1, Sme2.5_00776.1_g00004.1, Sme2.5_00777.1_g00014.1, Sme2.5_00779.1_g00003.1, Sme2.5_00779.1_g00008.1, Sme2.5_00780.1_g00006.1, Sme2.5_00781.1_g00001.1, Sme2.5_00781.1_g00002.1, Sme2.5_00783.1_g00002.1, Sme2.5_00784.1_g00002.1, Sme2.5_00785.1_g00005.1, Sme2.5_00786.1_g00002.1, Sme2.5_00788.1_g00001.1, Sme2.5_00788.1_g00002.1, Sme2.5_00789.1_g00003.1, Sme2.5_00789.1_g00005.1, Sme2.5_00792.1_g00001.1, Sme2.5_00792.1_g00002.1, Sme2.5_00792.1_g00006.1,
Sme2.5_00797.1_g00008.1, Sme2.5_00804.1_g00003.1, Sme2.5_00804.1_g00013.1, Sme2.5_00806.1_g00006.1, Sme2.5_00809.1_g00009.1, Sme2.5_00810.1_g00028.1, Sme2.5_00810.1_g00029.1, Sme2.5_00813.1_g00006.1, Sme2.5_00817.1_g00008.1, Sme2.5_00819.1_g00005.1, Sme2.5_00823.1_g00019.1, Sme2.5_00823.1_g00020.1, Sme2.5_00825.1_g00002.1, Sme2.5_00830.1_g00012.1, Sme2.5_00832.1_g00003.1, Sme2.5_00834.1_g00006.1, Sme2.5_00834.1_g00010.1, Sme2.5_00835.1_g00007.1, Sme2.5_00837.1_g00007.1, Sme2.5_00840.1_g00007.1, Sme2.5_00842.1_g00001.1, Sme2.5_00842.1_g00002.1, Sme2.5_00846.1_g00008.1, Sme2.5_00862.1_g00011.1, Sme2.5_00868.1_g00003.1,
Sme2.5_00882.1_g00012.1, Sme2.5_00883.1_g00003.1, Sme2.5_00886.1_g00006.1, Sme2.5_00893.1_g00012.1, Sme2.5_00895.1_g00002.1, Sme2.5_00899.1_g00006.1, Sme2.5_00899.1_g00007.1, Sme2.5_00900.1_g00003.1, Sme2.5_00901.1_g00009.1, Sme2.5_00917.1_g00005.1, Sme2.5_00918.1_g00002.1, Sme2.5_00919.1_g00001.1, Sme2.5_00928.1_g00017.1, Sme2.5_00928.1_g00018.1, Sme2.5_00929.1_g00002.1, Sme2.5_00931.1_g00001.1, Sme2.5_00931.1_g00002.1, Sme2.5_00931.1_g00006.1, Sme2.5_00935.1_g00009.1, Sme2.5_00937.1_g00002.1, Sme2.5_00940.1_g00013.1, Sme2.5_00942.1_g00010.1, Sme2.5_00943.1_g00005.1, Sme2.5_00944.1_g00003.1, Sme2.5_00944.1_g00006.1,
Sme2.5_00944.1_g00010.1, Sme2.5_00950.1_g00008.1, Sme2.5_00950.1_g00012.1, Sme2.5_00952.1_g00015.1, Sme2.5_00955.1_g00019.1, Sme2.5_00965.1_g00002.1, Sme2.5_00971.1_g00020.1, Sme2.5_00976.1_g00006.1, Sme2.5_00979.1_g00008.1, Sme2.5_00984.1_g00008.1, Sme2.5_00984.1_g00009.1, Sme2.5_00984.1_g00010.1, Sme2.5_00984.1_g00011.1, Sme2.5_00984.1_g00012.1, Sme2.5_00986.1_g00006.1, Sme2.5_00991.1_g00005.1, Sme2.5_00993.1_g00011.1, Sme2.5_00996.1_g00006.1, Sme2.5_00997.1_g00005.1, Sme2.5_00999.1_g00012.1, Sme2.5_00999.1_g00013.1, Sme2.5_00999.1_g00014.1, Sme2.5_01002.1_g00004.1, Sme2.5_01009.1_g00008.1, Sme2.5_01011.1_g00004.1,
Sme2.5_01011.1_g00006.1, Sme2.5_01013.1_g00012.1, Sme2.5_01022.1_g00002.1, Sme2.5_01023.1_g00005.1, Sme2.5_01023.1_g00006.1, Sme2.5_01023.1_g00007.1, Sme2.5_01024.1_g00001.1, Sme2.5_01024.1_g00002.1, Sme2.5_01024.1_g00005.1, Sme2.5_01030.1_g00007.1, Sme2.5_01033.1_g00006.1, Sme2.5_01037.1_g00003.1, Sme2.5_01040.1_g00009.1, Sme2.5_01040.1_g00010.1, Sme2.5_01044.1_g00005.1, Sme2.5_01046.1_g00002.1, Sme2.5_01049.1_g00004.1, Sme2.5_01050.1_g00003.1, Sme2.5_01054.1_g00005.1, Sme2.5_01055.1_g00003.1, Sme2.5_01056.1_g00002.1, Sme2.5_01056.1_g00009.1, Sme2.5_01057.1_g00010.1, Sme2.5_01058.1_g00001.1, Sme2.5_01058.1_g00006.1,
Sme2.5_01058.1_g00012.1, Sme2.5_01066.1_g00007.1, Sme2.5_01068.1_g00001.1, Sme2.5_01071.1_g00011.1, Sme2.5_01071.1_g00012.1, Sme2.5_01073.1_g00005.1, Sme2.5_01075.1_g00008.1, Sme2.5_01080.1_g00003.1, Sme2.5_01081.1_g00004.1, Sme2.5_01083.1_g00002.1, Sme2.5_01084.1_g00011.1, Sme2.5_01085.1_g00005.1, Sme2.5_01095.1_g00006.1, Sme2.5_01096.1_g00014.1, Sme2.5_01098.1_g00009.1, Sme2.5_01103.1_g00003.1, Sme2.5_01103.1_g00004.1, Sme2.5_01103.1_g00005.1, Sme2.5_01103.1_g00007.1, Sme2.5_01105.1_g00009.1, Sme2.5_01105.1_g00010.1, Sme2.5_01109.1_g00005.1, Sme2.5_01113.1_g00007.1, Sme2.5_01115.1_g00008.1, Sme2.5_01115.1_g00009.1,
Sme2.5_01115.1_g00021.1, Sme2.5_01117.1_g00011.1, Sme2.5_01126.1_g00012.1, Sme2.5_01127.1_g00008.1, Sme2.5_01130.1_g00013.1, Sme2.5_01135.1_g00001.1, Sme2.5_01137.1_g00001.1, Sme2.5_01137.1_g00006.1, Sme2.5_01142.1_g00003.1, Sme2.5_01143.1_g00007.1, Sme2.5_01148.1_g00001.1, Sme2.5_01148.1_g00002.1, Sme2.5_01148.1_g00006.1, Sme2.5_01150.1_g00006.1, Sme2.5_01151.1_g00009.1, Sme2.5_01151.1_g00011.1, Sme2.5_01158.1_g00020.1, Sme2.5_01160.1_g00005.1, Sme2.5_01162.1_g00003.1, Sme2.5_01162.1_g00006.1, Sme2.5_01162.1_g00010.1, Sme2.5_01164.1_g00005.1, Sme2.5_01170.1_g00013.1, Sme2.5_01183.1_g00002.1, Sme2.5_01183.1_g00020.1,
Sme2.5_01192.1_g00005.1, Sme2.5_01193.1_g00012.1, Sme2.5_01196.1_g00010.1, Sme2.5_01197.1_g00010.1, Sme2.5_01211.1_g00005.1, Sme2.5_01218.1_g00004.1, Sme2.5_01218.1_g00007.1, Sme2.5_01219.1_g00007.1, Sme2.5_01232.1_g00005.1, Sme2.5_01232.1_g00006.1, Sme2.5_01232.1_g00025.1, Sme2.5_01233.1_g00002.1, Sme2.5_01234.1_g00002.1, Sme2.5_01235.1_g00013.1, Sme2.5_01236.1_g00010.1, Sme2.5_01236.1_g00011.1, Sme2.5_01239.1_g00002.1, Sme2.5_01242.1_g00014.1, Sme2.5_01245.1_g00002.1, Sme2.5_01245.1_g00008.1, Sme2.5_01249.1_g00005.1, Sme2.5_01254.1_g00004.1, Sme2.5_01260.1_g00003.1, Sme2.5_01261.1_g00006.1, Sme2.5_01264.1_g00006.1,
Sme2.5_01269.1_g00001.1, Sme2.5_01271.1_g00005.1, Sme2.5_01281.1_g00001.1, Sme2.5_01281.1_g00005.1, Sme2.5_01282.1_g00008.1, Sme2.5_01283.1_g00004.1, Sme2.5_01284.1_g00008.1, Sme2.5_01284.1_g00012.1, Sme2.5_01291.1_g00004.1, Sme2.5_01292.1_g00007.1, Sme2.5_01298.1_g00011.1, Sme2.5_01301.1_g00002.1, Sme2.5_01301.1_g00007.1, Sme2.5_01304.1_g00004.1, Sme2.5_01305.1_g00008.1, Sme2.5_01319.1_g00013.1, Sme2.5_01322.1_g00006.1, Sme2.5_01326.1_g00001.1, Sme2.5_01326.1_g00005.1, Sme2.5_01328.1_g00009.1, Sme2.5_01333.1_g00013.1, Sme2.5_01335.1_g00001.1, Sme2.5_01335.1_g00008.1, Sme2.5_01338.1_g00004.1, Sme2.5_01338.1_g00007.1,
Sme2.5_01339.1_g00001.1, Sme2.5_01339.1_g00005.1, Sme2.5_01339.1_g00006.1, Sme2.5_01341.1_g00002.1, Sme2.5_01341.1_g00003.1, Sme2.5_01343.1_g00003.1, Sme2.5_01346.1_g00003.1, Sme2.5_01347.1_g00015.1, Sme2.5_01357.1_g00008.1, Sme2.5_01363.1_g00005.1, Sme2.5_01364.1_g00001.1, Sme2.5_01365.1_g00003.1, Sme2.5_01365.1_g00013.1, Sme2.5_01365.1_g00014.1, Sme2.5_01366.1_g00001.1, Sme2.5_01369.1_g00009.1, Sme2.5_01370.1_g00001.1, Sme2.5_01370.1_g00002.1, Sme2.5_01374.1_g00001.1, Sme2.5_01375.1_g00001.1, Sme2.5_01375.1_g00002.1, Sme2.5_01380.1_g00001.1, Sme2.5_01380.1_g00004.1, Sme2.5_01385.1_g00012.1, Sme2.5_01386.1_g00008.1,
Sme2.5_01395.1_g00010.1, Sme2.5_01402.1_g00001.1, Sme2.5_01412.1_g00006.1, Sme2.5_01412.1_g00015.1, Sme2.5_01417.1_g00009.1, Sme2.5_01424.1_g00003.1, Sme2.5_01425.1_g00004.1, Sme2.5_01428.1_g00005.1, Sme2.5_01435.1_g00003.1, Sme2.5_01435.1_g00004.1, Sme2.5_01451.1_g00008.1, Sme2.5_01459.1_g00009.1, Sme2.5_01463.1_g00010.1, Sme2.5_01463.1_g00023.1, Sme2.5_01465.1_g00003.1, Sme2.5_01469.1_g00005.1, Sme2.5_01471.1_g00009.1, Sme2.5_01477.1_g00007.1, Sme2.5_01481.1_g00005.1, Sme2.5_01482.1_g00003.1, Sme2.5_01490.1_g00008.1, Sme2.5_01491.1_g00003.1, Sme2.5_01494.1_g00008.1, Sme2.5_01494.1_g00009.1, Sme2.5_01499.1_g00003.1,
Sme2.5_01505.1_g00004.1, Sme2.5_01509.1_g00003.1, Sme2.5_01509.1_g00005.1, Sme2.5_01514.1_g00008.1, Sme2.5_01514.1_g00010.1, Sme2.5_01517.1_g00008.1, Sme2.5_01523.1_g00009.1, Sme2.5_01524.1_g00003.1, Sme2.5_01524.1_g00004.1, Sme2.5_01524.1_g00006.1, Sme2.5_01524.1_g00007.1, Sme2.5_01530.1_g00012.1, Sme2.5_01531.1_g00001.1, Sme2.5_01532.1_g00003.1, Sme2.5_01533.1_g00001.1, Sme2.5_01533.1_g00003.1, Sme2.5_01535.1_g00014.1, Sme2.5_01539.1_g00001.1, Sme2.5_01539.1_g00002.1, Sme2.5_01544.1_g00003.1, Sme2.5_01544.1_g00005.1, Sme2.5_01556.1_g00007.1, Sme2.5_01561.1_g00010.1, Sme2.5_01564.1_g00010.1, Sme2.5_01566.1_g00008.1,
Sme2.5_01570.1_g00005.1, Sme2.5_01571.1_g00003.1, Sme2.5_01572.1_g00002.1, Sme2.5_01575.1_g00016.1, Sme2.5_01581.1_g00006.1, Sme2.5_01582.1_g00005.1, Sme2.5_01584.1_g00009.1, Sme2.5_01588.1_g00008.1, Sme2.5_01592.1_g00005.1, Sme2.5_01597.1_g00006.1, Sme2.5_01601.1_g00001.1, Sme2.5_01603.1_g00002.1, Sme2.5_01606.1_g00004.1, Sme2.5_01610.1_g00003.1, Sme2.5_01611.1_g00006.1, Sme2.5_01613.1_g00005.1, Sme2.5_01614.1_g00007.1, Sme2.5_01617.1_g00001.1, Sme2.5_01617.1_g00005.1, Sme2.5_01618.1_g00016.1, Sme2.5_01620.1_g00002.1, Sme2.5_01625.1_g00006.1, Sme2.5_01628.1_g00013.1, Sme2.5_01632.1_g00007.1, Sme2.5_01634.1_g00001.1,
Sme2.5_01645.1_g00016.1, Sme2.5_01646.1_g00001.1, Sme2.5_01657.1_g00003.1, Sme2.5_01661.1_g00009.1, Sme2.5_01663.1_g00006.1, Sme2.5_01666.1_g00001.1, Sme2.5_01666.1_g00002.1, Sme2.5_01667.1_g00020.1, Sme2.5_01670.1_g00009.1, Sme2.5_01670.1_g00010.1, Sme2.5_01675.1_g00003.1, Sme2.5_01689.1_g00006.1, Sme2.5_01690.1_g00003.1, Sme2.5_01694.1_g00003.1, Sme2.5_01702.1_g00004.1, Sme2.5_01705.1_g00002.1, Sme2.5_01708.1_g00010.1, Sme2.5_01709.1_g00002.1, Sme2.5_01712.1_g00007.1, Sme2.5_01715.1_g00003.1, Sme2.5_01720.1_g00005.1, Sme2.5_01721.1_g00008.1, Sme2.5_01723.1_g00004.1, Sme2.5_01723.1_g00007.1, Sme2.5_01725.1_g00010.1,
Sme2.5_01745.1_g00006.1, Sme2.5_01753.1_g00002.1, Sme2.5_01753.1_g00006.1, Sme2.5_01756.1_g00006.1, Sme2.5_01757.1_g00004.1, Sme2.5_01766.1_g00005.1, Sme2.5_01766.1_g00006.1, Sme2.5_01772.1_g00004.1, Sme2.5_01774.1_g00011.1, Sme2.5_01775.1_g00008.1, Sme2.5_01785.1_g00018.1, Sme2.5_01786.1_g00006.1, Sme2.5_01788.1_g00005.1, Sme2.5_01792.1_g00012.1, Sme2.5_01797.1_g00003.1, Sme2.5_01797.1_g00009.1, Sme2.5_01799.1_g00007.1, Sme2.5_01801.1_g00005.1, Sme2.5_01806.1_g00008.1, Sme2.5_01808.1_g00005.1, Sme2.5_01812.1_g00008.1, Sme2.5_01814.1_g00006.1, Sme2.5_01815.1_g00004.1, Sme2.5_01821.1_g00005.1, Sme2.5_01825.1_g00003.1,
Sme2.5_01829.1_g00005.1, Sme2.5_01833.1_g00006.1, Sme2.5_01834.1_g00004.1, Sme2.5_01835.1_g00009.1, Sme2.5_01841.1_g00011.1, Sme2.5_01842.1_g00002.1, Sme2.5_01843.1_g00004.1, Sme2.5_01844.1_g00002.1, Sme2.5_01846.1_g00003.1, Sme2.5_01850.1_g00011.1, Sme2.5_01854.1_g00003.1, Sme2.5_01856.1_g00006.1, Sme2.5_01860.1_g00002.1, Sme2.5_01861.1_g00006.1, Sme2.5_01862.1_g00007.1, Sme2.5_01868.1_g00008.1, Sme2.5_01872.1_g00004.1, Sme2.5_01873.1_g00011.1, Sme2.5_01881.1_g00001.1, Sme2.5_01881.1_g00004.1, Sme2.5_01890.1_g00003.1, Sme2.5_01892.1_g00003.1, Sme2.5_01892.1_g00006.1, Sme2.5_01894.1_g00007.1, Sme2.5_01894.1_g00008.1,
Sme2.5_01894.1_g00011.1, Sme2.5_01894.1_g00012.1, Sme2.5_01897.1_g00005.1, Sme2.5_01898.1_g00005.1, Sme2.5_01900.1_g00004.1, Sme2.5_01903.1_g00002.1, Sme2.5_01906.1_g00001.1, Sme2.5_01908.1_g00016.1, Sme2.5_01914.1_g00008.1, Sme2.5_01916.1_g00003.1, Sme2.5_01916.1_g00004.1, Sme2.5_01916.1_g00010.1, Sme2.5_01917.1_g00001.1, Sme2.5_01917.1_g00004.1, Sme2.5_01917.1_g00012.1, Sme2.5_01927.1_g00006.1, Sme2.5_01929.1_g00001.1, Sme2.5_01930.1_g00008.1, Sme2.5_01934.1_g00005.1, Sme2.5_01935.1_g00010.1, Sme2.5_01937.1_g00012.1, Sme2.5_01956.1_g00006.1, Sme2.5_01957.1_g00004.1, Sme2.5_01958.1_g00005.1, Sme2.5_01961.1_g00011.1,
Sme2.5_01962.1_g00001.1, Sme2.5_01981.1_g00015.1, Sme2.5_01982.1_g00002.1, Sme2.5_01982.1_g00006.1, Sme2.5_01984.1_g00011.1, Sme2.5_02003.1_g00007.1, Sme2.5_02006.1_g00007.1, Sme2.5_02006.1_g00008.1, Sme2.5_02006.1_g00009.1, Sme2.5_02006.1_g00011.1, Sme2.5_02009.1_g00001.1, Sme2.5_02014.1_g00003.1, Sme2.5_02015.1_g00003.1, Sme2.5_02017.1_g00012.1, Sme2.5_02018.1_g00006.1, Sme2.5_02022.1_g00002.1, Sme2.5_02030.1_g00004.1, Sme2.5_02030.1_g00007.1, Sme2.5_02031.1_g00006.1, Sme2.5_02033.1_g00004.1, Sme2.5_02033.1_g00007.1, Sme2.5_02033.1_g00008.1, Sme2.5_02038.1_g00001.1, Sme2.5_02042.1_g00006.1, Sme2.5_02044.1_g00009.1,
Sme2.5_02049.1_g00001.1, Sme2.5_02054.1_g00001.1, Sme2.5_02054.1_g00002.1, Sme2.5_02054.1_g00003.1, Sme2.5_02054.1_g00004.1, Sme2.5_02057.1_g00004.1, Sme2.5_02057.1_g00010.1, Sme2.5_02059.1_g00009.1, Sme2.5_02060.1_g00004.1, Sme2.5_02062.1_g00004.1, Sme2.5_02064.1_g00001.1, Sme2.5_02069.1_g00006.1, Sme2.5_02081.1_g00013.1, Sme2.5_02085.1_g00008.1, Sme2.5_02088.1_g00004.1, Sme2.5_02092.1_g00006.1, Sme2.5_02093.1_g00005.1, Sme2.5_02096.1_g00004.1, Sme2.5_02101.1_g00001.1, Sme2.5_02102.1_g00004.1, Sme2.5_02105.1_g00003.1, Sme2.5_02108.1_g00005.1, Sme2.5_02117.1_g00008.1, Sme2.5_02119.1_g00002.1, Sme2.5_02119.1_g00003.1

Regulon: Sme2.5_00018.1_g00009.1 targets
